Ubiquinone and other terpenoid-quinone biosynthesis - Micromonospora cathayae
KEGG pathway mcay00130
Organism: Micromonospora cathayae (Prokaryotes > Bacteria > Actinomycetota > Micromonospora)
Genes are placed on KEGG's reference pathway by orthology. The organism may not use every step.
Only part of this genome's gene assignments is listed here.
Class: Metabolism > Metabolism of cofactors and vitamins

Ubiquinone (UQ), also called coenzyme Q, and plastoquinone (PQ) are electron carriers in oxidative phosphorylation and photosynthesis, respectively. The quinoid nucleus of ubiquinone is derived from the shikimate pathway; 4-hydroxybenzoate is directly formed from chorismate in bacteria, while it can be formed from either chorismate or tyrosine in yeast. The following biosynthesis of terpenoid moiety involves reactions of prenylation, decarboxylation, and three hydroxylations alternating with three methylations. The order of these reactions are somewhat different between bacteria and yeast. Phylloquinone (vitamin K1), menaquinone (vitamin K2), and tocopherol (vitamin E) are fat-soluble vitamins. Phylloquinone is a compound present in all photosynthetic plants serving as a cofactor for photosystem I-mediated electron transport. Menaquinone is an obligatory component of the electron-transfer pathway in bacteria.

## Reactions
- 3-[(1-Carboxyvinyl)oxy]benzoate => 6-Amino-6-deoxyfutalosine. S-Adenosyl-L-methionine + 3-[(1-Carboxyvinyl)oxy]benzoate + H2O <=> 6-Amino-6-deoxyfutalosine + L-Methionine + HCO3- (R10667, EC 2.5.1.120). Catalysed by aminodeoxyfutalosine synthase: mqnE (PVK37_07825).
- Dehypoxanthine futalosine => Cyclic dehypoxanthine futalosine. Dehypoxanthine futalosine + S-Adenosyl-L-methionine <=> Cyclic dehypoxanthine futalosine + 5'-Deoxyadenosine + L-Methionine (R08588, EC 1.21.98.1). Catalysed by cyclic dehypoxanthinyl futalosine synthase: mqnC (PVK37_07960).
- Phylloquinone => Phylloquinol. Phylloquinone + NADH + H+ <=> Phylloquinol + NAD+ (R03816, EC 1.6.5.2). Catalysed by NAD(P)H dehydrogenase (quinone): wrbA (PVK37_26990).
- Menaquinone => Menaquinol. Menaquinone + H+ + NADH <=> Menaquinol + NAD+ (R02964, EC 1.6.5.2). Catalysed by NAD(P)H dehydrogenase (quinone): wrbA.
- 4-Hydroxybenzoyl-CoA => 4-Hydroxybenzoate. 4-Hydroxybenzoyl-CoA + H2O <=> 4-Hydroxybenzoate + CoA (R01301, EC 3.1.2.23). Catalysed by 4-hydroxybenzoyl-CoA thioesterase: PVK37_25705.
